A KEGG organism pathway
Organism: Segatella oris (Prokaryotes > Bacteria > Bacteroidota > Segatella)
Projected from a reference pathway through KEGG orthologs, so not all of it need apply to this organism.

Genes
- htpG (NCTC13071_01202): High temperature protein G [K04079]
- NCTC13071_01924: T786P28D [K13993]

This pathway is Protein processing in endoplasmic reticulum - Segatella oris.
KEGG pathway poc04141
Class: Genetic Information Processing > Folding, sorting and degradation
